Selenocompound metabolism - Oenococcus oeni
KEGG pathway ooe00450
Organism: Oenococcus oeni (Prokaryotes > Bacteria > Bacilli > Oenococcus)
Genes are placed on KEGG's reference pathway by orthology. The organism may not use every step.
Class: Metabolism > Metabolism of other amino acids

Reactions
* L-Selenocysteine => L-Alanine + Hydrogen selenide. L-Selenocysteine + Reduced acceptor <=> Hydrogen selenide + L-Alanine + Acceptor (R03599, EC 4.4.1.16). Catalysed by cysteine desulfurase / selenocysteine lyase: OEOE_1112.
* L-Selenocystathionine => Selenohomocysteine. L-Selenocystathionine + H2O <=> Selenohomocysteine + Ammonia + Pyruvate (R04941, EC 4.4.1.13). Catalysed by cysteine-S-conjugate beta-lyase: OEOE_0766, OEOE_1758.
* L-Selenomethionine => Selenomethionyl-tRNA(Met). ATP + L-Selenomethionine + tRNA(Met) <=> AMP + Diphosphate + Selenomethionyl-tRNA(Met) (R04773, EC 6.1.1.10). Catalysed by methionyl-tRNA synthetase: OEOE_1746.
* Selenite => Hydrogen selenide. Hydrogen selenide + 3 NADP+ + 3 H2O <=> Selenite + 3 NADPH + 5 H+ (R03596, EC 1.8.1.9). Catalysed by thioredoxin reductase (NADPH): OEOE_0566.
* Methylselenic acid => Methaneselenol. 2 NADPH + 2 H+ + Methylselenic acid <=> 2 NADP+ + 2 H2O + Methaneselenol (R09372, EC 1.8.1.9). Catalysed by thioredoxin reductase (NADPH): OEOE_0566.

Compounds on the reference map, across all species
Protein; L-Alanine; Hydrogen selenide; Dimethyl selenide; Selenophosphoric acid; L-Selenomethionine; Selenomethionyl-tRNA(Met); Selenite; Adenylyl selenate; L-Selenocysteine; Se-Methyl-L-selenocysteine; Se-Methylselenomethionine; gamma-Glutamyl-Se-methylselenocysteine; Selenate; Selenohomocysteine; L-Selenocystathionine; Methaneselenol; L-Seryl-tRNA(Sec); L-Selenocysteinyl-tRNA(Sec); O-Phosphoseryl-tRNA(Sec); Selenodiglutathione; Glutathioselenol; Trimethylselenonium; 1-Methylseleno-N-acetyl-D-galactosamine; Methylselenic acid; Methylselenopyruvate; Methylselenocysteine Se-oxide
